A KEGG organism pathway
Organism: Mesorhizobium australicum (Prokaryotes > Bacteria > Alphaproteobacteria > Mesorhizobium)
Genes are placed on KEGG's reference pathway by orthology. The organism may not use every step.
Only part of this genome's gene assignments is listed here.

[Reaction sequence 1]
1) (S)-Malate <=> Pyruvate + CO2. (S)-Malate + NADP+ <=> Pyruvate + CO2 + NADPH + H+ (R00216, EC 1.1.1.40). Catalysed by malate dehydrogenase (oxaloacetate-decarboxylating)(NADP+): Mesau_00184, Mesau_03895.
2) Pyruvate => Phosphoenolpyruvate. ATP + Pyruvate + Orthophosphate <=> AMP + Phosphoenolpyruvate + Diphosphate (R00206, EC 2.7.9.1). Catalysed by pyruvate, orthophosphate dikinase: Mesau_05067.

[Reaction sequence 2 (genes listed for only part of it)]
1) CO2 + D-Ribulose 1,5-bisphosphate => 3-Phospho-D-glycerate. Reaction R00024.
2) 3-Phospho-D-glycerate => 3-Phospho-D-glyceroyl phosphate. ATP + 3-Phospho-D-glycerate <=> ADP + 3-Phospho-D-glyceroyl phosphate (R01512, EC 2.7.2.3). Catalysed by phosphoglycerate kinase: Mesau_01433.
3) 3-Phospho-D-glyceroyl phosphate => D-Glyceraldehyde 3-phosphate. D-Glyceraldehyde 3-phosphate + Orthophosphate + NAD+ <=> 3-Phospho-D-glyceroyl phosphate + NADH + H+ (R01061, EC 1.2.1.12). Catalysed by glyceraldehyde 3-phosphate dehydrogenase (phosphorylating): Mesau_01435.
4) D-Glyceraldehyde 3-phosphate <=> Glycerone phosphate (R01015, EC 5.3.1.1). Catalysed by triosephosphate isomerase (TIM): Mesau_04050.
5) D-Glyceraldehyde 3-phosphate + Glycerone phosphate => D-Fructose 1,6-bisphosphate. D-Fructose 1,6-bisphosphate <=> Glycerone phosphate + D-Glyceraldehyde 3-phosphate (R01068, EC 4.1.2.13). Catalysed by fructose-bisphosphate aldolase, class I: Mesau_01432; fructose-bisphosphate aldolase, class II: Mesau_05280; fructose-bisphosphate aldolase, class I: Mesau_05321.
6) D-Fructose 1,6-bisphosphate => D-Fructose 6-phosphate. D-Fructose 1,6-bisphosphate + H2O <=> D-Fructose 6-phosphate + Orthophosphate (R00762, EC 3.1.3.11). Catalysed by fructose-1,6-bisphosphatase II / sedoheptulose-1,7-bisphosphatase: Mesau_03804.
7) D-Fructose 6-phosphate + D-Glyceraldehyde 3-phosphate <=> D-Erythrose 4-phosphate + D-Xylulose 5-phosphate (R01067, EC 2.2.1.1). Catalysed by transketolase: Mesau_01436.
8) D-Erythrose 4-phosphate + Glycerone phosphate => Sedoheptulose 1,7-bisphosphate. Sedoheptulose 1,7-bisphosphate <=> Glycerone phosphate + D-Erythrose 4-phosphate (R01829, EC 4.1.2.13). Catalysed by fructose-bisphosphate aldolase, class I: Mesau_01432; fructose-bisphosphate aldolase, class II: Mesau_05280; fructose-bisphosphate aldolase, class I: Mesau_05321.
9) From the product of step 7: D-Erythrose 4-phosphate + D-Fructose 6-phosphate => Sedoheptulose 7-phosphate + D-Glyceraldehyde 3-phosphate. Sedoheptulose 7-phosphate + D-Glyceraldehyde 3-phosphate <=> D-Erythrose 4-phosphate + D-Fructose 6-phosphate (R08575, EC 2.2.1.2). Catalysed by transaldolase: Mesau_01219.
10) From the product of step 8: Sedoheptulose 1,7-bisphosphate => Sedoheptulose 7-phosphate. Sedoheptulose 1,7-bisphosphate + H2O <=> Sedoheptulose 7-phosphate + Orthophosphate (R01845, EC 3.1.3.11, 3.1.3.37). Catalysed by fructose-1,6-bisphosphatase II / sedoheptulose-1,7-bisphosphatase: Mesau_03804.
11) Sedoheptulose 7-phosphate + D-Glyceraldehyde 3-phosphate <=> D-Ribose 5-phosphate + D-Xylulose 5-phosphate (R01641, EC 2.2.1.1). Catalysed by transketolase: Mesau_01436.
12) D-Ribose 5-phosphate <=> D-Ribulose 5-phosphate (R01056, EC 5.3.1.6). Catalysed by ribose 5-phosphate isomerase A: Mesau_04116.
13) From the product of step 11: D-Xylulose 5-phosphate => D-Ribulose 5-phosphate. D-Ribulose 5-phosphate <=> D-Xylulose 5-phosphate (R01529, EC 5.1.3.1). Catalysed by ribulose-phosphate 3-epimerase: Mesau_00701, Mesau_05311.
14) D-Ribulose 5-phosphate => D-Ribulose 1,5-bisphosphate. Reaction R01523.

[Further reactions]
  Oxaloacetate => (S)-Malate. (S)-Malate + NAD+ <=> Oxaloacetate + NADH + H+ (R00342, EC 1.1.1.37). Catalysed by malate dehydrogenase: Mesau_01058.
  Oxaloacetate => Phosphoenolpyruvate. ATP + Oxaloacetate <=> ADP + Phosphoenolpyruvate + CO2 (R00341, EC 4.1.1.49). Catalysed by phosphoenolpyruvate carboxykinase (ATP): Mesau_00384.

Name of this pathway: Carbon fixation in photosynthetic organisms - Mesorhizobium australicum
KEGG pathway mam00710
Class: Metabolism > Energy metabolism

[Modules complete in this genome]
  CAM (Crassulacean acid metabolism), light (M00169)
